# Cytoskeleton organisation > microtubular network > microtubule Tubulin heterodimer formation > gamma-Tubulin Ring Complex (gamma-TuRC) > component GCP5

Organism: Beta vulgaris subsp. vulgaris
Source: MapMan bin assignment (MapMan store resource 534)

Genes assigned to this bin (1):
- bv2_037780_magx

Identifier: 20.1.2.1.5
Parent bin: Cytoskeleton organisation > microtubular network > microtubule Tubulin heterodimer formation > gamma-Tubulin Ring Complex (gamma-TuRC)
